# Fatty acid biosynthesis - Acidovorax sacchari
KEGG pathway asah00061
Organism: Acidovorax sacchari (Prokaryotes > Bacteria > Betaproteobacteria > Acidovorax)
Projected from a reference pathway through KEGG orthologs, so not all of it need apply to this organism.
Only part of this genome's gene assignments is listed here.
Class: Metabolism > Lipid metabolism

Fatty acid biosynthesis, elongation (module M00083, complete in this genome):
1. Acetyl-[acyl-carrier protein] + Malonyl-[acyl-carrier protein] => Acetoacetyl-[acp]. Acetyl-[acyl-carrier protein] + Malonyl-[acyl-carrier protein] <=> Acetoacetyl-[acp] + CO2 + Acyl-carrier protein (R04355, EC 2.3.1.41). Catalysed by 3-oxoacyl-[acyl-carrier-protein] synthase I: AVXHC19_14420.
2. Acetoacetyl-[acp] <=> (3R)-3-Hydroxybutanoyl-[acyl-carrier protein]. (3R)-3-Hydroxybutanoyl-[acyl-carrier protein] + NADP+ <=> Acetoacetyl-[acp] + NADPH + H+ (R04533, EC 1.1.1.100). Catalysed by 3-oxoacyl-[acyl-carrier protein] reductase: AVXHC19_10930, AVXHC19_39880.
3. (3R)-3-Hydroxybutanoyl-[acyl-carrier protein] <=> But-2-enoyl-[acyl-carrier protein]. (3R)-3-Hydroxybutanoyl-[acyl-carrier protein] <=> But-2-enoyl-[acyl-carrier protein] + H2O (R04428, EC 4.2.1.59). Catalysed by 3-hydroxyacyl-[acyl-carrier protein] dehydratase / trans-2-decenoyl-[acyl-carrier protein] isomerase: fabA (AVXHC19_41990); 3-hydroxyacyl-[acyl-carrier-protein] dehydratase: fabZ (AVXHC19_18720).
4. But-2-enoyl-[acyl-carrier protein] <=> Butyryl-[acp]. Butyryl-[acp] + NAD+ <=> But-2-enoyl-[acyl-carrier protein] + NADH + H+ (R04429, EC 1.3.1.9). Catalysed by enoyl-[acyl-carrier protein] reductase I: fabI_1 (AVXHC19_21180), fabI_2 (AVXHC19_32420). Alternatively: Butyryl-[acp] + NADP+ <=> But-2-enoyl-[acyl-carrier protein] + NADPH + H+ (R04430, EC 1.3.1.10). Catalysed by enoyl-[acyl-carrier protein] reductase I: fabI_1, fabI_2.
5. Butyryl-[acp] + Malonyl-[acyl-carrier protein] => 3-Oxohexanoyl-[acp]. Butyryl-[acp] + Malonyl-[acyl-carrier protein] <=> 3-Oxohexanoyl-[acp] + CO2 + Acyl-carrier protein (R04952, EC 2.3.1.41). Catalysed by 3-oxoacyl-[acyl-carrier-protein] synthase I: AVXHC19_14420.
6. 3-Oxohexanoyl-[acp] <=> (3R)-3-Hydroxyhexanoyl-[acyl-carrier protein]. (3R)-3-Hydroxyhexanoyl-[acyl-carrier protein] + NADP+ <=> 3-Oxohexanoyl-[acp] + NADPH + H+ (R04953, EC 1.1.1.100). Catalysed by 3-oxoacyl-[acyl-carrier protein] reductase: AVXHC19_10930, AVXHC19_39880.
7. (3R)-3-Hydroxyhexanoyl-[acyl-carrier protein] <=> trans-Hex-2-enoyl-[acp]. (3R)-3-Hydroxyhexanoyl-[acyl-carrier protein] <=> trans-Hex-2-enoyl-[acp] + H2O (R04954, EC 4.2.1.59). Catalysed by 3-hydroxyacyl-[acyl-carrier protein] dehydratase / trans-2-decenoyl-[acyl-carrier protein] isomerase: fabA; 3-hydroxyacyl-[acyl-carrier-protein] dehydratase: fabZ.
8. trans-Hex-2-enoyl-[acp] <=> Hexanoyl-[acp]. Hexanoyl-[acp] + NAD+ <=> trans-Hex-2-enoyl-[acp] + NADH + H+ (R04955, EC 1.3.1.9). Catalysed by enoyl-[acyl-carrier protein] reductase I: fabI_1, fabI_2. Alternatively: Hexanoyl-[acp] + NADP+ <=> trans-Hex-2-enoyl-[acp] + NADPH + H+ (R04956, EC 1.3.1.10). Catalysed by enoyl-[acyl-carrier protein] reductase I: fabI_1, fabI_2.
9. Hexanoyl-[acp] + Malonyl-[acyl-carrier protein] => 3-Oxooctanoyl-[acp]. Hexanoyl-[acp] + Malonyl-[acyl-carrier protein] <=> 3-Oxooctanoyl-[acp] + CO2 + Acyl-carrier protein (R04957, EC 2.3.1.41). Catalysed by 3-oxoacyl-[acyl-carrier-protein] synthase I: AVXHC19_14420.
10. 3-Oxooctanoyl-[acp] <=> (3R)-3-Hydroxyoctanoyl-[acyl-carrier protein]. (3R)-3-Hydroxyoctanoyl-[acyl-carrier protein] + NADP+ <=> 3-Oxooctanoyl-[acp] + NADPH + H+ (R04536, EC 1.1.1.100). Catalysed by 3-oxoacyl-[acyl-carrier protein] reductase: AVXHC19_10930, AVXHC19_39880.
11. (3R)-3-Hydroxyoctanoyl-[acyl-carrier protein] <=> trans-Oct-2-enoyl-[acp]. (3R)-3-Hydroxyoctanoyl-[acyl-carrier protein] <=> trans-Oct-2-enoyl-[acp] + H2O (R04537, EC 4.2.1.59). Catalysed by 3-hydroxyacyl-[acyl-carrier protein] dehydratase / trans-2-decenoyl-[acyl-carrier protein] isomerase: fabA; 3-hydroxyacyl-[acyl-carrier-protein] dehydratase: fabZ.
12. trans-Oct-2-enoyl-[acp] <=> Octanoyl-[acp]. Octanoyl-[acp] + NAD+ <=> trans-Oct-2-enoyl-[acp] + NADH + H+ (R04958, EC 1.3.1.9). Catalysed by enoyl-[acyl-carrier protein] reductase I: fabI_1, fabI_2. Alternatively: Octanoyl-[acp] + NADP+ <=> trans-Oct-2-enoyl-[acp] + NADPH + H+ (R04959, EC 1.3.1.10). Catalysed by enoyl-[acyl-carrier protein] reductase I: fabI_1, fabI_2.
13. Octanoyl-[acp] + Malonyl-[acyl-carrier protein] => 3-Oxodecanoyl-[acp]. Octanoyl-[acp] + Malonyl-[acyl-carrier protein] <=> 3-Oxodecanoyl-[acp] + CO2 + Acyl-carrier protein (R04960, EC 2.3.1.41). Catalysed by 3-oxoacyl-[acyl-carrier-protein] synthase I: AVXHC19_14420.
14. 3-Oxodecanoyl-[acp] <=> (3R)-3-Hydroxydecanoyl-[acyl-carrier protein]. (3R)-3-Hydroxydecanoyl-[acyl-carrier protein] + NADP+ <=> 3-Oxodecanoyl-[acp] + NADPH (R04534, EC 1.1.1.100). Catalysed by 3-oxoacyl-[acyl-carrier protein] reductase: AVXHC19_10930, AVXHC19_39880.
15. (3R)-3-Hydroxydecanoyl-[acyl-carrier protein] <=> trans-Dec-2-enoyl-[acp]. (3R)-3-Hydroxydecanoyl-[acyl-carrier protein] <=> trans-Dec-2-enoyl-[acp] + H2O (R04535, EC 4.2.1.59). Catalysed by 3-hydroxyacyl-[acyl-carrier protein] dehydratase / trans-2-decenoyl-[acyl-carrier protein] isomerase: fabA; 3-hydroxyacyl-[acyl-carrier-protein] dehydratase: fabZ.
16. trans-Dec-2-enoyl-[acp] <=> Decanoyl-[acp]. Decanoyl-[acp] + NAD+ <=> trans-Dec-2-enoyl-[acp] + NADH + H+ (R04961, EC 1.3.1.9). Catalysed by enoyl-[acyl-carrier protein] reductase I: fabI_1, fabI_2. Alternatively: Decanoyl-[acp] + NADP+ <=> trans-Dec-2-enoyl-[acp] + NADPH + H+ (R04962, EC 1.3.1.10). Catalysed by enoyl-[acyl-carrier protein] reductase I: fabI_1, fabI_2.
17. Decanoyl-[acp] + Malonyl-[acyl-carrier protein] => 3-Oxododecanoyl-[acp]. Decanoyl-[acp] + Malonyl-[acyl-carrier protein] <=> 3-Oxododecanoyl-[acp] + CO2 + Acyl-carrier protein (R04963, EC 2.3.1.41). Catalysed by 3-oxoacyl-[acyl-carrier-protein] synthase I: AVXHC19_14420.
18. 3-Oxododecanoyl-[acp] <=> (3R)-3-Hydroxydodecanoyl-[acyl-carrier protein]. (3R)-3-Hydroxydodecanoyl-[acyl-carrier protein] + NADP+ <=> 3-Oxododecanoyl-[acp] + NADPH + H+ (R04964, EC 1.1.1.100). Catalysed by 3-oxoacyl-[acyl-carrier protein] reductase: AVXHC19_10930, AVXHC19_39880.
19. (3R)-3-Hydroxydodecanoyl-[acyl-carrier protein] <=> trans-Dodec-2-enoyl-[acp]. (3R)-3-Hydroxydodecanoyl-[acyl-carrier protein] <=> trans-Dodec-2-enoyl-[acp] + H2O (R04965, EC 4.2.1.59). Catalysed by 3-hydroxyacyl-[acyl-carrier protein] dehydratase / trans-2-decenoyl-[acyl-carrier protein] isomerase: fabA; 3-hydroxyacyl-[acyl-carrier-protein] dehydratase: fabZ.
20. trans-Dodec-2-enoyl-[acp] <=> Dodecanoyl-[acyl-carrier protein]. Dodecanoyl-[acyl-carrier protein] + NAD+ <=> trans-Dodec-2-enoyl-[acp] + NADH + H+ (R04724, EC 1.3.1.9). Catalysed by enoyl-[acyl-carrier protein] reductase I: fabI_1, fabI_2. Alternatively: Dodecanoyl-[acyl-carrier protein] + NADP+ <=> trans-Dodec-2-enoyl-[acp] + NADPH + H+ (R04725, EC 1.3.1.10). Catalysed by enoyl-[acyl-carrier protein] reductase I: fabI_1, fabI_2.
21. Dodecanoyl-[acyl-carrier protein] + Malonyl-[acyl-carrier protein] => 3-Oxotetradecanoyl-[acp]. Dodecanoyl-[acyl-carrier protein] + Malonyl-[acyl-carrier protein] <=> 3-Oxotetradecanoyl-[acp] + CO2 + Acyl-carrier protein (R04726, EC 2.3.1.41). Catalysed by 3-oxoacyl-[acyl-carrier-protein] synthase I: AVXHC19_14420.
22. 3-Oxotetradecanoyl-[acp] <=> (3R)-3-Hydroxytetradecanoyl-[acyl-carrier protein]. (3R)-3-Hydroxytetradecanoyl-[acyl-carrier protein] + NADP+ <=> 3-Oxotetradecanoyl-[acp] + NADPH + H+ (R04566, EC 1.1.1.100). Catalysed by 3-oxoacyl-[acyl-carrier protein] reductase: AVXHC19_10930, AVXHC19_39880.
23. (3R)-3-Hydroxytetradecanoyl-[acyl-carrier protein] <=> trans-Tetradec-2-enoyl-[acp]. (3R)-3-Hydroxytetradecanoyl-[acyl-carrier protein] <=> trans-Tetradec-2-enoyl-[acp] + H2O (R04568, EC 4.2.1.59). Catalysed by 3-hydroxyacyl-[acyl-carrier protein] dehydratase / trans-2-decenoyl-[acyl-carrier protein] isomerase: fabA; 3-hydroxyacyl-[acyl-carrier-protein] dehydratase: fabZ.
24. trans-Tetradec-2-enoyl-[acp] <=> Tetradecanoyl-[acp]. Tetradecanoyl-[acp] + NAD+ <=> trans-Tetradec-2-enoyl-[acp] + NADH + H+ (R04966, EC 1.3.1.9). Catalysed by enoyl-[acyl-carrier protein] reductase I: fabI_1, fabI_2. Alternatively: Tetradecanoyl-[acp] + NADP+ <=> trans-Tetradec-2-enoyl-[acp] + NADPH + H+ (R04967, EC 1.3.1.10). Catalysed by enoyl-[acyl-carrier protein] reductase I: fabI_1, fabI_2.
25. Tetradecanoyl-[acp] + Malonyl-[acyl-carrier protein] => 3-Oxohexadecanoyl-[acp]. Tetradecanoyl-[acp] + Malonyl-[acyl-carrier protein] <=> 3-Oxohexadecanoyl-[acp] + CO2 + Acyl-carrier protein (R04968, EC 2.3.1.41). Catalysed by 3-oxoacyl-[acyl-carrier-protein] synthase I: AVXHC19_14420.
26. 3-Oxohexadecanoyl-[acp] <=> (3R)-3-Hydroxypalmitoyl-[acyl-carrier protein]. (3R)-3-Hydroxypalmitoyl-[acyl-carrier protein] + NADP+ <=> 3-Oxohexadecanoyl-[acp] + NADPH + H+ (R04543, EC 1.1.1.100). Catalysed by 3-oxoacyl-[acyl-carrier protein] reductase: AVXHC19_10930, AVXHC19_39880.
27. (3R)-3-Hydroxypalmitoyl-[acyl-carrier protein] <=> trans-Hexadec-2-enoyl-[acp]. (3R)-3-Hydroxypalmitoyl-[acyl-carrier protein] <=> trans-Hexadec-2-enoyl-[acp] + H2O (R04544, EC 4.2.1.59). Catalysed by 3-hydroxyacyl-[acyl-carrier protein] dehydratase / trans-2-decenoyl-[acyl-carrier protein] isomerase: fabA; 3-hydroxyacyl-[acyl-carrier-protein] dehydratase: fabZ.
28. trans-Hexadec-2-enoyl-[acp] <=> Hexadecanoyl-[acp]. Hexadecanoyl-[acp] + NAD+ <=> trans-Hexadec-2-enoyl-[acp] + NADH + H+ (R04969, EC 1.3.1.9). Catalysed by enoyl-[acyl-carrier protein] reductase I: fabI_1, fabI_2. Alternatively: Hexadecanoyl-[acp] + NADP+ <=> trans-Hexadec-2-enoyl-[acp] + NADPH + H+ (R04970, EC 1.3.1.10). Catalysed by enoyl-[acyl-carrier protein] reductase I: fabI_1, fabI_2.

Further reactions:
  Acetyl-CoA <=> Malonyl-CoA. ATP + Acetyl-CoA + HCO3- <=> ADP + Orthophosphate + Malonyl-CoA (R00742, EC 6.4.1.2). Catalysed by acetyl-CoA carboxylase, biotin carboxylase subunit: accC (AVXHC19_08290); acetyl-CoA carboxylase carboxyl transferase subunit beta: accD (AVXHC19_12580); acetyl-CoA carboxylase biotin carboxyl carrier protein: accB (AVXHC19_08280).
  Malonyl-CoA => Malonyl-[acyl-carrier protein]. Malonyl-CoA + Acyl-carrier protein <=> CoA + Malonyl-[acyl-carrier protein] (R01626, EC 2.3.1.39). Catalysed by [acyl-carrier-protein] S-malonyltransferase: fabD (AVXHC19_12280).
  Hexadecanoic acid => Palmitoyl-CoA. ATP + Hexadecanoic acid + CoA <=> AMP + Palmitoyl-CoA + Diphosphate (R01280, EC 6.2.1.3). Catalysed by long-chain-fatty-acid---CoA ligase: AVXHC19_07500, AVXHC19_46560.
  Acyl-[acyl-carrier protein] + Malonyl-[acyl-carrier protein] => 3-Oxoacyl-[acyl-carrier protein]. Acyl-[acyl-carrier protein] + Malonyl-[acyl-carrier protein] <=> 3-Oxoacyl-[acyl-carrier protein] + CO2 + Acyl-carrier protein (R02768, EC 2.3.1.41). Catalysed by 3-oxoacyl-[acyl-carrier-protein] synthase I: AVXHC19_14420.
  3-Oxoacyl-[acyl-carrier protein] <=> (3R)-3-Hydroxyacyl-[acyl-carrier protein]. (3R)-3-Hydroxyacyl-[acyl-carrier protein] + NADP+ <=> 3-Oxoacyl-[acyl-carrier protein] + NADPH + H+ (R02767, EC 1.1.1.100). Catalysed by 3-oxoacyl-[acyl-carrier protein] reductase: AVXHC19_10930, AVXHC19_39880.
  (3R)-3-Hydroxyacyl-[acyl-carrier protein] <=> trans-2,3-Dehydroacyl-[acyl-carrier protein]. (3R)-3-Hydroxyacyl-[acyl-carrier protein] <=> trans-2,3-Dehydroacyl-[acyl-carrier protein] + H2O (R10208, EC 4.2.1.59). Catalysed by 3-hydroxyacyl-[acyl-carrier protein] dehydratase / trans-2-decenoyl-[acyl-carrier protein] isomerase: fabA; 3-hydroxyacyl-[acyl-carrier-protein] dehydratase: fabZ.
  trans-2,3-Dehydroacyl-[acyl-carrier protein] <=> Acyl-[acyl-carrier protein]. Acyl-[acyl-carrier protein] + NAD+ <=> trans-2,3-Dehydroacyl-[acyl-carrier protein] + NADH + H+ (R01403, EC 1.3.1.9). Catalysed by enoyl-[acyl-carrier protein] reductase I: fabI_1, fabI_2.
  trans-2,3-Dehydroacyl-[acyl-carrier protein] <=> Acyl-[acyl-carrier protein]. Acyl-[acyl-carrier protein] + NADP+ <=> trans-2,3-Dehydroacyl-[acyl-carrier protein] + NADPH + H+ (R01404, EC 1.3.1.10). Catalysed by enoyl-[acyl-carrier protein] reductase I: fabI_1, fabI_2.
  Hexadecanoyl-[acp] + Malonyl-[acyl-carrier protein] => 3-Oxostearoyl-[acp]. Hexadecanoyl-[acp] + Malonyl-[acyl-carrier protein] <=> 3-Oxostearoyl-[acp] + Acyl-carrier protein + CO2 (R07762, EC 2.3.1.41). Catalysed by 3-oxoacyl-[acyl-carrier-protein] synthase I: AVXHC19_14420.
  3-Oxostearoyl-[acp] <=> (3R)-3-Hydroxyoctadecanoyl-[acyl-carrier protein]. 3-Oxostearoyl-[acp] + NADPH + H+ <=> (3R)-3-Hydroxyoctadecanoyl-[acyl-carrier protein] + NADP+ (R07763, EC 1.1.1.100). Catalysed by 3-oxoacyl-[acyl-carrier protein] reductase: AVXHC19_10930, AVXHC19_39880.
  (3R)-3-Hydroxyoctadecanoyl-[acyl-carrier protein] <=> (2E)-Octadecenoyl-[acp]. (3R)-3-Hydroxyoctadecanoyl-[acyl-carrier protein] <=> (2E)-Octadecenoyl-[acp] + H2O (R07764, EC 2.3.1.-, 4.2.1.-). Catalysed by 3-hydroxyacyl-[acyl-carrier-protein] dehydratase: fabZ.
  (2E)-Octadecenoyl-[acp] <=> Octadecanoyl-[acyl-carrier protein]. (2E)-Octadecenoyl-[acp] + NADH + H+ <=> Octadecanoyl-[acyl-carrier protein] + NAD+ (R07765, EC 1.3.1.9). Catalysed by enoyl-[acyl-carrier protein] reductase I: fabI_1, fabI_2.
  trans-Dec-2-enoyl-[acp] <=> cis-Dec-3-enoyl-[acp] (R07639, EC 5.3.3.14). Catalysed by 3-hydroxyacyl-[acyl-carrier protein] dehydratase / trans-2-decenoyl-[acyl-carrier protein] isomerase: fabA.
  Long-chain fatty acid => Long-chain acyl-CoA. ATP + Long-chain fatty acid + CoA <=> AMP + Diphosphate + Long-chain acyl-CoA (R00390, EC 6.2.1.3). Catalysed by long-chain-fatty-acid---CoA ligase: AVXHC19_07500, AVXHC19_46560.

Modules complete in this genome:
  beta-Oxidation, acyl-CoA synthesis (M00086)
  Fatty acid biosynthesis, elongation (M00083)
